Glyoxylate cycle in Gulbenkiania mobilis

Class: Carbohydrate metabolism. Proteins placed by automatic annotation (unreviewed entries).

Sub-pathway: (S)-malate from isocitrate
Step 2 of 2: malate synthase (EC 2.3.3.9). Genes: Ga0061063_0361 (A0A0K6GRY7)
  glyoxylate + acetyl-CoA + H2O = (S)-malate + CoA + H(+) [RHEA:18181]
